(R)-mevalonate degradation in Neolewinella xylanilytica

Class: Metabolic intermediate metabolism. Proteins placed by automatic annotation (unreviewed entries).

Sub-pathway: (S)-3-hydroxy-3-methylglutaryl-CoA from (R)-mevalonate
Step 1 of 1: hydroxymethylglutaryl-CoA reductase (EC 1.1.1.88). Genes: CLV84_0739 (A0A2S6I8G1)
  (R)-mevalonate + 2 NAD(+) + CoA = (3S)-3-hydroxy-3-methylglutaryl-CoA + 2 NADH + 2 H(+) [RHEA:14833]
